# Phytohormone action > brassinosteroid > perception and signal transduction > receptor complex

Organism: Physcomitrium patens
Source: MapMan bin assignment (MapMan store resource 542)

Phytohormone action > brassinosteroid > perception and signal transduction > receptor complex > co-receptor protein kinase (BAK/SERK) (4):
- pp3c12_23570v3.1
- pp3c8_3330v3.1
- pp3c3_36680v3.1
- pp3c26_3790v3.1

Phytohormone action > brassinosteroid > perception and signal transduction > receptor complex > signalling protein kinase (BSK) (7):
- pp3c18_18060v3.1
- pp3c19_3220v3.1
- pp3c20_8180v3.1
- pp3c21_6940v3.1
- pp3c22_7510v3.1
- pp3c23_15650v3.1
- pp3c8_19420v3.1

Identifier: 11.3.2.1
Parent bin: Phytohormone action > brassinosteroid > perception and signal transduction
Child terms with annotated genes: Phytohormone action > brassinosteroid > perception and signal transduction > receptor complex > co-receptor protein kinase (BAK/SERK) (4); Phytohormone action > brassinosteroid > perception and signal transduction > receptor complex > signalling protein kinase (BSK) (7)
